MapMan bin: Cytoskeleton organisation > microtubular network > microtubule dynamics > microtubule growth pause state regulator (SPR2)
Species: Triticum dicoccoides
Database: MapMan bin assignment (PLAZA 5.0)
Identifier: 20.1.5.3
Parent bin: Cytoskeleton organisation > microtubular network > microtubule dynamics

Genes assigned to this bin (2):
- TRIDC2AG029460
- TRIDC2BG033240
